Lipoprotein biosynthesis (N-acyl transfer) in Paractinoplanes atraurantiacus

Class: Protein modification. Proteins placed by automatic annotation (unreviewed entries).

Member: apolipoprotein N-acyltransferase (EC 2.3.1.269). Genes: lnt (SAMN05421748_107223, A0A285IEN2)
  N-terminal S-1,2-diacyl-sn-glyceryl-L-cysteinyl-[lipoprotein] + a glycerophospholipid = N-acyl-S-1,2-diacyl-sn-glyceryl-L-cysteinyl-[lipoprotein] + a 2-acyl-sn-glycero-3-phospholipid + H(+) [RHEA:48228]
